D-ribose degradation in Amazona collaria

Class: Carbohydrate metabolism. Proteins placed by automatic annotation (unreviewed entries).

Sub-pathway: D-ribose 5-phosphate from beta-D-ribopyranose
Step 2 of 2: ribokinase (EC 2.7.1.15). Genes: RBKS (A0A8B9GF05)
  D-ribose + ATP = D-ribose 5-phosphate + ADP + H(+) [RHEA:13697]
